Organism: Clostridium sartagoforme. Proteins placed by automatic annotation (unreviewed entries).

Other members. Genes: E5347_10455 (A0A4S2DIZ2)

Pathway: butanoate metabolism (lipid metabolism) in Clostridium sartagoforme.
